# Small cell lung cancer - Colobus angolensis palliatus (Angola colobus)
KEGG pathway cang05222
Organism: Colobus angolensis palliatus (Angola colobus) (Eukaryotes > Animals > Mammals > Primates)
Derived from the reference map by orthology, which does not show that the pathway is active here.
Class: Human Diseases > Cancer: specific types

Interactions and regulation (reference wiring, genes placed by orthology)
- Key: -> activation, -| inhibition, => induced expression, =| repressed expression, --- binding, -+- dissociation, ..> indirect effect, -/- lost interaction, ... state change.
- Retinoate/9-cis-Retinoic acid -/- the complex of RXRA/RXRB/RXRG + RARB
- BCL2 -| BAX
- TP53 -/- CDKN1A; GADD45A/GADD45G/GADD45B; BAX; BAK1; DDB2; POLK
- 105509147 [CYC] group (105509147 [CYC], 105509351 [CYC], 105516629 [CYC], 105521896 [CYC]) -/- CASP9
- CASP9 -/- CASP3
- APAF1 -/- CASP9
- E2F1/E2F2/E2F3 -+- RB1
- the complex of MAX/105526262 [MAX] + MYC => the complex of CDK4/CDK6 + CCND1; CKS1B/CKS2
- the complex of MAX/105526262 [MAX] + MYC -| ZBTB17
- ZBTB17 => CDKN2B
- CDKN2B -| the complex of CDK4/CDK6 + CCND1
- the complex of CDK4/CDK6 + CCND1 phosphorylates RB1
- CKS1B/CKS2 -> SKP2
- SKP2 -| CDKN1B
- CDKN1B -| the complex of CCNE2/CCNE1 + CDK2
- the complex of CCNE2/CCNE1 + CDK2 phosphorylates RB1
- LAMB1 group (LAMB1, LAMA2, LAMA1, FN1, COL4A2, COL4A1, COL4A5, COL4A4, COL4A3, COL4A6, LAMA5, LAMA3, LAMA4, LAMB2, LAMB3, LAMB4, LAMC2, LAMC3, 105511892 [LAMC1]) -> the complex of ITGB1 + ITGA2B group (ITGA2B, ITGA2, ITGA3, ITGA6, ITGAV)
- the complex of ITGB1 + ITGA2B group -> PTK2
- PTK2 -> PIK3CD group (PIK3CD, PIK3CB, PIK3CA, PIK3R2, PIK3R3, PIK3R1)
- PIK3CD group is linked to AKT1/AKT2/AKT3 via Phosphatidylinositol-3,4,5-trisphosphate
- AKT1/AKT2/AKT3 -> CHUK/IKBKB/IKBKG (phosphorylation)
- CHUK/IKBKB/IKBKG phosphorylates NFKBIA
- NFKBIA -+- NFKB1/RELA
- NFKB1/RELA => CCND1; BIRC3 group (BIRC3, BIRC2, XIAP, BIRC7); BCL2L1; TRAF1 group (TRAF1, TRAF2, TRAF3, TRAF6, TRAF4, TRAF5); PTGS2; NOS2
- PTEN -/- Phosphatidylinositol-3,4,5-trisphosphate

Genes
- PIK3CD (105507333): phosphatidylinositol 4,5-bisphosphate 3-kinase catalytic subunit delta isoform [K00922; EC 2.7.1.153]
- PIK3CB (105523405): phosphatidylinositol 4,5-bisphosphate 3-kinase catalytic subunit beta isoform [K00922; EC 2.7.1.153]
- PIK3CA (105523708): phosphatidylinositol 4,5-bisphosphate 3-kinase catalytic subunit alpha isoform [K00922; EC 2.7.1.153]
- PTEN (105509510): phosphatidylinositol 3,4,5-trisphosphate 3-phosphatase and dual-specificity protein phosphatase PTEN [K01110; EC 3.1.3.16, 3.1.3.48, 3.1.3.67]
- FHIT (105515399): bis(5'-adenosyl)-triphosphatase [K01522; EC 3.6.1.29]
- APAF1 (105506411): apoptotic protease-activating factor 1 isoform X1 [K02084]
- CDK4 (105500487): cyclin-dependent kinase 4 isoform X1 [K02089; EC 2.7.11.22]
- CDK6 (105521035): cyclin-dependent kinase 6 [K02091; EC 2.7.11.22]
- BAX (105514789): apoptosis regulator BAX isoform X1 [K02159]
- BCL2 (105520028): apoptosis regulator Bcl-2 [K02161]
- CASP3 (105524344): caspase-3 [K02187; EC 3.4.22.56]
- CDK2 (105500566): cyclin-dependent kinase 2 isoform X1 [K02206; EC 2.7.11.22]
- CKS1B (105502015): cyclin-dependent kinase regulatory subunit CKS1 [K02219]
- CKS2 (105516016): cyclin-dependent kinase regulatory subunit CKS1 [K02219]
- NFKB1 (105512675): nuclear factor NF-kappa-B p105 subunit [K02580]
- PIK3R2 (105500411): phosphatidylinositol 3-kinase regulatory subunit beta [K02649]
- PIK3R3 (105515019): phosphatidylinositol 3-kinase regulatory subunit gamma isoform X1 [K02649]
- PIK3R1 (105524169): phosphatidylinositol 3-kinase regulatory subunit alpha isoform X1 [K02649]
- TRAF1 (105501437): TNF receptor-associated factor 1 [K03172]
- TRAF2 (105522700): TNF receptor-associated factor 2 isoform X1 [K03173; EC 2.3.2.27]
- TRAF3 (105518439): TNF receptor-associated factor 3 isoform X1 [K03174]
- TRAF6 (105510802): TNF receptor-associated factor 6 [K03175; EC 2.3.2.27]
- POLK (105524119): DNA polymerase kappa [K03511; EC 2.7.7.7]
- SKP2 (105513491): S-phase kinase-associated protein 2 isoform X1 [K03875]
- MYC (105509076): myc proto-oncogene protein [K04377]
- CASP9 (105510236): caspase-9 isoform X1 [K04399; EC 3.4.22.62]
- GADD45A (105508083): growth arrest and DNA damage-inducible protein GADD45 alpha isoform X1 [K04402]
- GADD45G (105516011): growth arrest and DNA damage-inducible protein GADD45 gamma [K04402]
- GADD45B (105527649): growth arrest and DNA damage-inducible protein GADD45 beta isoform X1 [K04402]
- TP53 (105523626): cellular tumor antigen p53 isoform X1 [K04451]
- MAX (105517267): protein max isoform X1 [K04453]
- 105526262: LOW QUALITY PROTEIN: protein max-like [K04453]
- AKT1 (105518411): RAC-alpha serine/threonine-protein kinase isoform X1 [K04456; EC 2.7.11.1]
- AKT2 (105519178): RAC-beta serine/threonine-protein kinase [K04456; EC 2.7.11.1]
- AKT3 (105521497): RAC-gamma serine/threonine-protein kinase isoform X1 [K04456; EC 2.7.11.1]
- CHUK (105507149): inhibitor of nuclear factor kappa-B kinase subunit alpha [K04467; EC 2.7.11.10]
- CCND1 (105512055): G1/S-specific cyclin-D1 isoform X1 [K04503]
- BCL2L1 (105524720): bcl-2-like protein 1 [K04570]
- CDKN2B (105503429): cyclin-dependent kinase 4 inhibitor B isoform X1 [K04685]
- XIAP (105508138): E3 ubiquitin-protein ligase XIAP [K04725; EC 2.3.2.27]
- NFKBIA (105500419): NF-kappa-B inhibitor alpha [K04734]
- RELA (105512156): transcription factor p65 [K04735]
- 105511892: laminin subunit gamma-1 [K05635]
- LAMB1 (105516115): laminin subunit beta-1 [K05636]
- LAMA2 (105518612): laminin subunit alpha-2 [K05637]
- LAMA1 (105523104): laminin subunit alpha-1 [K05637]
- FN1 (105504788): fibronectin [K05717]
- ITGB1 (105521847): integrin beta-1 [K05719]
- PTK2 (105509031): focal adhesion kinase 1 [K05725; EC 2.7.10.2]
- COL4A2 (105505899): collagen alpha-2(IV) chain [K06237]
- COL4A1 (105505963): collagen alpha-1(IV) chain [K06237]
- COL4A5 (105518615): collagen alpha-5(IV) chain isoform X1 [K06237]
- COL4A4 (105518868): collagen alpha-4(IV) chain [K06237]
- COL4A3 (105518869): collagen alpha-3(IV) chain [K06237]
- COL4A6 (105523763): collagen alpha-6(IV) chain [K06237]
- LAMA5 (105506417): LOW QUALITY PROTEIN: laminin subunit alpha-5 [K06240]
- LAMA3 (105509784): laminin subunit alpha-3 isoform X1 [K06240]
- LAMA4 (105506752): laminin subunit alpha-4 isoform X1 [K06241]
- LAMB2 (105509715): laminin subunit beta-2 [K06243]
- LAMB3 (105508979): laminin subunit beta-3 [K06244]
- LAMB4 (105516136): laminin subunit beta-4 [K06245]
- LAMC2 (105501365): laminin subunit gamma-2 [K06246]
- LAMC3 (105504146): laminin subunit gamma-3 [K06247]
- ITGA2B (105510369): integrin alpha-IIb [K06476]
- ITGA2 (105509855): integrin alpha-2 isoform X1 [K06481]
- ITGA3 (105524607): integrin alpha-3 [K06482]
- ITGA6 (105514539): integrin alpha-6 [K06485]
- ITGAV (105507806): integrin alpha-V isoform X1 [K06487]
- RB1 (105510064): retinoblastoma-associated protein [K06618]
- E2F3 (105526691): transcription factor E2F3 [K06620]
- CDKN1B (105520264): cyclin-dependent kinase inhibitor 1B isoform X1 [K06624]
- CDKN1A (105514162): cyclin-dependent kinase inhibitor 1 isoform X1 [K06625]
- CCNE2 (105508203): G1/S-specific cyclin-E2 isoform X1 [K06626]
- CCNE1 (105516826): G1/S-specific cyclin-E1 isoform X1 [K06626]
- IKBKB (105525125): inhibitor of nuclear factor kappa-B kinase subunit beta isoform X1 [K07209; EC 2.7.11.10]
- IKBKG (105527033): NF-kappa-B essential modulator [K07210]
- RXRA (105503967): retinoic acid receptor RXR-alpha isoform X1 [K08524]
- RXRB (105514236): retinoic acid receptor RXR-beta isoform X1 [K08525]
- RXRG (105505513): retinoic acid receptor RXR-gamma isoform X1 [K08526]
- RARB (105521895): retinoic acid receptor beta isoform X1 [K08528]
- 105509147: cytochrome c-like [K08738]
- 105509351: cytochrome c [K08738]
- 105516629: cytochrome c-like [K08738]
- 105521896: cytochrome c-like [K08738]
- E2F2 (105514294): transcription factor E2F2 [K09389]
- TRAF4 (105510844): TNF receptor-associated factor 4 [K09848]
- TRAF5 (105509216): TNF receptor-associated factor 5 isoform X1 [K09849]
- DDB2 (105527128): DNA damage-binding protein 2 isoform X1 [K10140]
- ZBTB17 (105510227): zinc finger and BTB domain-containing protein 17 isoform X1 [K10500]
- PTGS2 (105506149): prostaglandin G/H synthase 2 [K11987; EC 1.14.99.1]
- NOS2 (105520008): nitric oxide synthase, inducible [K13241; EC 1.14.13.39]
- BAK1 (105514219): bcl-2 homologous antagonist/killer isoform X1 [K14021]
- BIRC3 (105500933): baculoviral IAP repeat-containing protein 3 [K16060]
- BIRC2 (105500934): baculoviral IAP repeat-containing protein 2 isoform X1 [K16060]
- BIRC7 (105506343): baculoviral IAP repeat-containing protein 7 isoform X1 [K16061]
- E2F1 (105525035): transcription factor E2F1 [K17454]
